5-methoxycarbonylmethyl-2-thiouridine-tRNA biosynthesis in Hippocampus comes

Class: tRNA modification. Proteins placed by automatic annotation (unreviewed entries).

Member: molybdopterin synthase sulfurtransferase (EC 2.8.1.11); molybdopterin-synthase adenylyltransferase (EC 2.7.7.80). Genes: MOCS3 (A0A3Q2YZK1)
  [molybdopterin-synthase sulfur-carrier protein]-C-terminal Gly-Gly-AMP + S-sulfanyl-L-cysteinyl-[cysteine desulfurase] + AH2 = [molybdopterin-synthase sulfur-carrier protein]-C-terminal-Gly-aminoethanethioate + L-cysteinyl-[cysteine desulfurase] + A + AMP + 2 H(+) [RHEA:48612]
  [molybdopterin-synthase sulfur-carrier protein]-C-terminal Gly-Gly + ATP + H(+) = [molybdopterin-synthase sulfur-carrier protein]-C-terminal Gly-Gly-AMP + diphosphate [RHEA:43616]
Member: tRNA carboxymethyluridine synthase (EC 2.3.1.311). Genes: ENSHCOG00000004054.1 (A0A3Q3D4Z7)
  uridine(34) in tRNA + acetyl-CoA + S-adenosyl-L-methionine + H2O = 5-(carboxymethyl)uridine(34) in tRNA + 5'-deoxyadenosine + L-methionine + CoA + 2 H(+) [RHEA:61020]
Other members. Genes: CTU2 (A0A3Q2XSC1), CTU1 (A0A3Q2XWB2), ENSHCOG00000013399.1 (A0A3Q2Y1I7), ENSHCOG00000014971.1 (A0A3Q2Y3C6), URM1 (A0A3Q2YL78), ENSHCOG00000006585.1 (A0A3Q2YP45), ENSHCOG00000013566.1 (A0A3Q2Z156), ENSHCOG00000012745.1 (A0A3Q3DYI5)
